Pathway: Peptidoglycan biosynthesis - Thermodesulfovibrio obliviosus
KEGG pathway tob00550
Organism: Thermodesulfovibrio obliviosus (Prokaryotes > Bacteria > Nitrospirota > Thermodesulfovibrio)
The steps and any description are KEGG's general ones. This genome's genes are matched to them by orthology.
Only part of this genome's gene assignments is listed here.
Class: Metabolism > Glycan biosynthesis and metabolism

Peptidoglycan is a macromolecule made of long aminosugar strands cross-linked by short peptides. It forms the cell wall in bacteria surrounding the cytoplasmic membrane. The glycan strands are typically comprised of repeating N-acetylglucosamine (GlcNAc) and N-acetylmuramic acid (MurNAc) disaccharides. Each MurNAc is linked to a peptide of three to five amino acid residues. Disaccharide subunits are first assembled on the cytoplasmic side of the bacterial membrane on a polyisoprenoid anchor (lipid I and II). Polymerization of disaccharide subunits by transglycosylases and cross-linking of glycan strands by transpeptidases occur on the other side of the membrane. Bacterial cell wall biosynthesis inhibitors form a major class of antibiotics.

Reactions
UDP-N-acetyl-alpha-D-glucosamine => UDP-N-acetyl-3-(1-carboxyvinyl)-D-glucosamine. Phosphoenolpyruvate + UDP-N-acetyl-alpha-D-glucosamine <=> UDP-N-acetyl-3-(1-carboxyvinyl)-D-glucosamine + Orthophosphate (R00660, EC 2.5.1.7). Catalysed by UDP-N-acetylglucosamine 1-carboxyvinyltransferase: murA (V4D31_04430).
UDP-N-acetyl-3-(1-carboxyvinyl)-D-glucosamine => UDP-N-acetylmuramate. UDP-N-acetylmuramate + NAD+ <=> UDP-N-acetyl-3-(1-carboxyvinyl)-D-glucosamine + NADH + H+ (R03191, EC 1.3.1.98). Catalysed by UDP-N-acetylmuramate dehydrogenase: murB (V4D31_03420).
UDP-N-acetylmuramate => UDP-N-acetylmuramoyl-L-alanine. ATP + UDP-N-acetylmuramate + L-Alanine <=> ADP + Orthophosphate + UDP-N-acetylmuramoyl-L-alanine (R03193, EC 6.3.2.8). Catalysed by UDP-N-acetylmuramate--alanine ligase: murC (V4D31_03415).
UDP-N-acetylmuramoyl-L-alanine => UDP-N-acetylmuramoyl-L-alanyl-D-glutamate. ATP + UDP-N-acetylmuramoyl-L-alanine + D-Glutamate <=> ADP + Orthophosphate + UDP-N-acetylmuramoyl-L-alanyl-D-glutamate (R02783, EC 6.3.2.9). Catalysed by UDP-N-acetylmuramoylalanine--D-glutamate ligase: murD (V4D31_03400).
UDP-N-acetylmuramoyl-L-alanyl-gamma-D-glutamyl-L-lysine + D-Alanyl-D-alanine => UDPMurNAc(oyl-L-Ala-D-gamma-Glu-L-Lys-D-Ala-D-Ala). ATP + UDP-N-acetylmuramoyl-L-alanyl-gamma-D-glutamyl-L-lysine + D-Alanyl-D-alanine <=> ADP + Orthophosphate + UDPMurNAc(oyl-L-Ala-D-gamma-Glu-L-Lys-D-Ala-D-Ala) (R04573, EC 6.3.2.10). Catalysed by UDP-N-acetylmuramoyl-tripeptide--D-alanyl-D-alanine ligase: murF (V4D31_03385).
UDPMurNAc(oyl-L-Ala-D-gamma-Glu-L-Lys-D-Ala-D-Ala) + di-trans,poly-cis-Undecaprenyl phosphate => MurAc(oyl-L-Ala-D-gamma-Glu-L-Lys-D-Ala-D-Ala)-diphospho-undecaprenol. UDPMurNAc(oyl-L-Ala-D-gamma-Glu-L-Lys-D-Ala-D-Ala) + di-trans,poly-cis-Undecaprenyl phosphate <=> UMP + MurAc(oyl-L-Ala-D-gamma-Glu-L-Lys-D-Ala-D-Ala)-diphospho-undecaprenol (R05629, EC 2.7.8.13). Catalysed by phospho-N-acetylmuramoyl-pentapeptide-transferase: mraY (V4D31_03390).
MurAc(oyl-L-Ala-D-gamma-Glu-L-Lys-D-Ala-D-Ala)-diphospho-undecaprenol => Undecaprenyl-diphospho-N-acetylmuramoyl-(N-acetylglucosamine)-L-alanyl-gamma-D-glutamyl-L-lysyl-D-alanyl-D-alanine. MurAc(oyl-L-Ala-D-gamma-Glu-L-Lys-D-Ala-D-Ala)-diphospho-undecaprenol + UDP-N-acetyl-alpha-D-glucosamine <=> Undecaprenyl-diphospho-N-acetylmuramoyl-(N-acetylglucosamine)-L-alanyl-gamma-D-glutamyl-L-lysyl-D-alanyl-D-alanine + UDP (R05662, EC 2.4.1.227). Catalysed by UDP-N-acetylglucosamine--N-acetylmuramyl-(pentapeptide) pyrophosphoryl-undecaprenol N-acetylglucosamine transferase: murG (V4D31_03410).
UDP-N-acetylmuramoyl-L-alanyl-D-glutamate => UDP-N-acetylmuramoyl-L-alanyl-gamma-D-glutamyl-meso-2,6-diaminopimelate. ATP + UDP-N-acetylmuramoyl-L-alanyl-D-glutamate + meso-2,6-Diaminoheptanedioate <=> ADP + Orthophosphate + UDP-N-acetylmuramoyl-L-alanyl-gamma-D-glutamyl-meso-2,6-diaminopimelate (R02788, EC 6.3.2.13). Catalysed by UDP-N-acetylmuramoyl-L-alanyl-D-glutamate--2,6-diaminopimelate ligase: V4D31_03380.
UDP-N-acetylmuramoyl-L-alanyl-gamma-D-glutamyl-meso-2,6-diaminopimelate + D-Alanyl-D-alanine => UDP-N-acetylmuramoyl-L-alanyl-D-glutamyl-6-carboxy-L-lysyl-D-alanyl-D-alanine. ATP + UDP-N-acetylmuramoyl-L-alanyl-gamma-D-glutamyl-meso-2,6-diaminopimelate + D-Alanyl-D-alanine <=> ADP + Orthophosphate + UDP-N-acetylmuramoyl-L-alanyl-D-glutamyl-6-carboxy-L-lysyl-D-alanyl-D-alanine (R04617, EC 6.3.2.10). Catalysed by UDP-N-acetylmuramoyl-tripeptide--D-alanyl-D-alanine ligase: murF.
UDP-N-acetylmuramoyl-L-alanyl-D-glutamyl-6-carboxy-L-lysyl-D-alanyl-D-alanine + di-trans,poly-cis-Undecaprenyl phosphate => Undecaprenyl-diphospho-N-acetylmuramoyl-L-alanyl-D-glutamyl-meso-2,6-diaminopimeloyl-D-alanyl-D-alanine. UDP-N-acetylmuramoyl-L-alanyl-D-glutamyl-6-carboxy-L-lysyl-D-alanyl-D-alanine + di-trans,poly-cis-Undecaprenyl phosphate <=> UMP + Undecaprenyl-diphospho-N-acetylmuramoyl-L-alanyl-D-glutamyl-meso-2,6-diaminopimeloyl-D-alanyl-D-alanine (R05630, EC 2.7.8.13). Catalysed by phospho-N-acetylmuramoyl-pentapeptide-transferase: mraY.
Undecaprenyl-diphospho-N-acetylmuramoyl-L-alanyl-D-glutamyl-meso-2,6-diaminopimeloyl-D-alanyl-D-alanine => Undecaprenyl-diphospho-N-acetylmuramoyl-(N-acetylglucosamine)-L-alanyl-D-glutamyl-meso-2,6-diaminopimeloyl-D-alanyl-D-alanine. Undecaprenyl-diphospho-N-acetylmuramoyl-L-alanyl-D-glutamyl-meso-2,6-diaminopimeloyl-D-alanyl-D-alanine + UDP-N-acetyl-alpha-D-glucosamine <=> Undecaprenyl-diphospho-N-acetylmuramoyl-(N-acetylglucosamine)-L-alanyl-D-glutamyl-meso-2,6-diaminopimeloyl-D-alanyl-D-alanine + UDP (R05032, EC 2.4.1.227). Catalysed by UDP-N-acetylglucosamine--N-acetylmuramyl-(pentapeptide) pyrophosphoryl-undecaprenol N-acetylglucosamine transferase: murG.
UDP-N-acetyl-3-(1-carboxyvinyl)-D-glucosamine => UDP-N-acetylmuramate. UDP-N-acetylmuramate + NADP+ <=> UDP-N-acetyl-3-(1-carboxyvinyl)-D-glucosamine + NADPH + H+ (R03192, EC 1.3.1.98). Catalysed by UDP-N-acetylmuramate dehydrogenase: murB.
D-Alanine <=> D-Alanyl-D-alanine. ATP + 2 D-Alanine <=> ADP + Orthophosphate + D-Alanyl-D-alanine (R01150, EC 6.3.2.4). Catalysed by D-alanine-D-alanine ligase: V4D31_03425.
di-trans,poly-cis-Undecaprenyl diphosphate => di-trans,poly-cis-Undecaprenyl phosphate. di-trans,poly-cis-Undecaprenyl diphosphate + H2O <=> di-trans,poly-cis-Undecaprenyl phosphate + Orthophosphate (R05627, EC 3.6.1.27). Catalysed by undecaprenyl-diphosphatase: V4D31_02275.

Other genes on the map
V4D31_03375: penicillin-binding protein 2 [K03587; EC 3.4.16.4]
ftsW (V4D31_03405): (GenBank) putative lipid II flippase FtsW [K03588; EC 2.4.99.28]
mtgA (V4D31_09155): (GenBank) monofunctional biosynthetic peptidoglycan transglycosylase [K03814; EC 2.4.99.28]
V4D31_06130: PBP1A family penicillin-binding protein [K05366; EC 2.4.99.28, 3.4.16.4]
mrdA (V4D31_02095): (GenBank) penicillin-binding protein 2 [K05515; EC 3.4.16.4]
rodA (V4D31_02090): (GenBank) rod shape-determining protein RodA [K05837; EC 2.4.99.28]
V4D31_03395: D-alanyl-D-alanine carboxypeptidase family protein [K07258; EC 3.4.16.4]
